Cellular respiration > oxidative phosphorylation > ATP synthase complex > peripheral MF1 subcomplex > subunit epsilon
Allium sativum, MapMan bin assignment (PLAZA 5.0)

Identifier: 2.4.6.2.6
Parent bin: Cellular respiration > oxidative phosphorylation > ATP synthase complex > peripheral MF1 subcomplex

Genes assigned to this bin (2):
- Asa4G03261
- Asa7G04029
